AGORA2 Streptococcus dysgalactiae subsp equisimilis SK1250: genome-scale metabolic model of Streptococcus dysgalactiae subsp equisimilis SK1250 (version 2.01)
AGORA2 reconstructs the metabolism of human-associated microbes: drafts from KBase/ModelSEED refined with the DEMETER pipeline (Heinken et al. 2023, PMID 36658342).

The model has 2126 reactions, 1944 metabolites and 893 genes. Metabolites by compartment: cytosol 1485, extracellular space 459.

Subsystems (reactions, genes):
- Exchange/demand reaction: 473, 116
- Transport, extracellular: 459, 132
- Drug metabolism: 175, 4
- Glycerophospholipid metabolism: 133, 38
- Fatty acid synthesis: 104, 10
- Nucleotide interconversion: 72, 46
- Cell wall biosynthesis: 60, 31
- Glycolysis/gluconeogenesis: 33, 46
- Folate metabolism: 27, 35
- Xenobiotics metabolism: 26, 20
- Starch and sucrose metabolism: 22, 18
- Pyrimidine synthesis: 22, 16
- Pentose and glucuronate interconversions: 21, 23
- Pyruvate metabolism: 21, 37
- Peptide metabolism: 18, 3
- Aminosugar metabolism: 17, 24
- Methionine and cysteine metabolism: 17, 23
- Purine catabolism: 16, 18
- Pentose phosphate pathway: 16, 27
- Arginine and proline metabolism: 16, 23
- Flavonoid, isoflavonoid, and polyphenol metabolism: 16, 14
- Fructose and mannose metabolism: 15, 21
- Reactions with no subsystem: 15, 18
- NAD metabolism: 14, 17
- Phenylalanine metabolism: 13, 18
- Pyrimidine catabolism: 12, 9
- Galactose metabolism: 12, 18
- Fatty acid oxidation: 11, 15
- Purine synthesis: 11, 11
- Glycine, serine, alanine, and threonine metabolism: 11, 13
- CoA synthesis: 10, 11
- Propanoate metabolism: 9, 16
- Ubiquinone and other terpenoid-quinone biosynthesis: 9, 1
- Miscellaneous: 9, 11
- Valine, leucine, and isoleucine metabolism: 9, 9
- Terpenoid backbone biosynthesis: 8, 7
- Vitamin B6 metabolism: 7, 9
- Vitamin B12 metabolism: 7, 1
- Sulfur metabolism: 7, 12
- Alanine and aspartate metabolism: 7, 7
- Glutathione metabolism: 7, 10
- Squalene and cholesterol synthesis: 7, 14
- Tryptophan metabolism: 6, 10
- Sphingolipid metabolism: 6, 7
- Glutamate metabolism: 6, 6
- Vitamin B2 metabolism: 6, 10
- Histidine metabolism: 6, 11
- Inositol phosphate metabolism: 6, 8
- N-glycan degradation: 5, 6
- Vitamin A metabolism: 5, 6
- O-glycan degradation: 5, 3
- Thiamine metabolism: 5, 10
- Tyrosine metabolism: 4, 15
- Beta-alanine metabolism: 4, 8
- Nucleotide salvage pathway: 4, 7
- Bile acid metabolism: 4, 3
- Tetrahydrobiopterin metabolism: 4, 4
- Cholesterol metabolism: 4, 5
- Glyoxylate and dicarboxylate metabolism: 4, 7
- Zeatin biosynthesis: 3, 3
- Plant polysaccharide degradation: 3, 4
- Ascorbate and aldarate metabolism: 3, 4
- Others: 3, 6
- Nucleotide sugar metabolism: 3, 6
- Urea cycle: 3, 6
- Geraniol degradation: 3, 5
- Fatty acid biosynthesis: 3, 1
- Toluene degradation: 2, 2
- Aminobenzoate degradation: 2, 2
- Steroid metabolism: 2, 2
- Lysine metabolism: 2, 4
- Butanoate metabolism: 2, 6
- Biotin metabolism: 2, 5
- Atrazine degradation: 2, 4
- C5-branched dibasic acid metabolism: 2, 4
- Citric acid cycle: 2, 5
- Lipopolysaccharide biosynthesis: 2, 3
- Histone phosphorylation: 2, 4
- Limonene and pinene degradation: 2, 2
- Unassigned: 2, 10
- ROS detoxification: 2, 3
- Taurine and hypotaurine metabolism: 2, 6
- Benzoate degradation: 1, 2
- Carbon fixation pathways in prokaryotes: 1, 3
- Heme synthesis: 1, 1
- tRNA Charging: 1, 1
- Glycosphingolipid metabolism: 1, 3
- Arachidonic acid metabolism: 1, 1
- Biosynthesis of siderophore group nonribosomal peptides: 1, 3
- Primary amine metabolism: 1, 4
- Cyanoamino acid metabolism: 1, 2
- Oxidative phosphorylation: 1, 2
- Lipoate metabolism: 1, 1
- Selenoamino acid metabolism: 1, 3
- CoA catabolism: 1, 1
- Bile acid synthesis: 1, 2